Organism: Homo sapiens
Evidence: text mining, prediction, high-throughput screens or automatic expansion of pathway diagrams; not curated as such by hand

Text-mined or predicted regulation:
- FOXI1 (Forkhead box protein I1) induces transcription of [this gene product] [GEREDB; PMID 11313351]
- GLI1 (Transcription activator GLI1) represses transcription of [this gene product] [TFactS, DoRothEA confidence D; PMID 11719506]
- [this gene product] ([this gene product]) induces transcription of [this gene product] [ExTRI; PMID 12767908]
- Transcription factors without a cited paper, each regulates transcription of [this gene product]: ARID2, CXXC4, E2F6, MYCN, NRF1, RFX5, SOX9, SP4, TBP [ReMap, DoRothEA confidence D]; CEBPA, CTCF, E2F4, EGR1, ETS1, FOS, FOXA1, FOXP1, GATA3, HNF4A, MITF, PRDM14, TFAP2C [PAZAR, DoRothEA confidence D]; TAF1 [ENCODE-proximal]

Target: TSC22D1
Identifier: Q15714
Protein name: TSC22 domain family protein 1